Selenocysteinyl-tRNA(Sec) biosynthesis in Corynebacterium halotolerans YIM 70093 = DSM 44683

Class: Aminoacyl-tRNA biosynthesis. Proteins placed by automatic annotation (unreviewed entries).

Sub-pathway: L-seryl-tRNA(Sec) from L-serine and tRNA(Sec)
Step 1 of 1: serine--tRNA ligase (EC 6.1.1.11). Genes: serS (A605_13185, M1NQH7)
  tRNA(Sec) + L-serine + ATP = L-seryl-tRNA(Sec) + AMP + diphosphate + H(+) [RHEA:42580]
  tRNA(Ser) + L-serine + ATP = L-seryl-tRNA(Ser) + AMP + diphosphate + H(+) [RHEA:12292]

Sub-pathway: selenocysteinyl-tRNA(Sec) from L-seryl-tRNA(Sec) (bacterial route)
Step 1 of 1: L-seryl-tRNA(Sec) selenium transferase (EC 2.9.1.1). Genes: selA (A605_05345, M1NX61)
  L-seryl-tRNA(Sec) + selenophosphate + H(+) = L-selenocysteinyl-tRNA(Sec) + phosphate [RHEA:22728]
